Organism: Actinocrispum wychmicini. Proteins placed by automatic annotation (unreviewed entries).

Sub-pathway: L-kynurenine from L-tryptophan
Step 1 of 2: tryptophan 2,3-dioxygenase (EC 1.13.11.11). Genes: kynA (EV192_11995, A0A4R2IQ92)
  L-tryptophan + O2 = N-formyl-L-kynurenine [RHEA:24536]

Pathway: L-tryptophan degradation via kynurenine pathway (amino-acid degradation) in Actinocrispum wychmicini.
